One subsystem of fwgem Scytosiphon promiscuus MALE, a genome-scale metabolic model of Scytosiphon promiscuus: 7 reactions and 36 genes.

1. CDPREDUCT-RXN
   CDP + a reduced thioredoxin → dCDP + an oxidized thioredoxin + H2O  (cytosol)
   Genes: (S_promiscuus_M_contig6_16542_1) or (S_promiscuus_M_contig10_897_1) or (S_promiscuus_M_contig74_17716_1) or (S_promiscuus_M_contig18_4106_1) or (S_promiscuus_M_contig74_17710_1) or (S_promiscuus_M_contig15_3334_1) or (S_promiscuus_M_contig35_10909_1) or (S_promiscuus_M_contig19_4406_1) or (S_promiscuus_M_contig7_17449_1) or (S_promiscuus_M_contig19_4406_1 and S_promiscuus_M_contig10_897_1 and S_promiscuus_M_contig6_16542_1 and S_promiscuus_M_contig74_17710_1) or (S_promiscuus_M_contig74_17716_1 and S_promiscuus_M_contig15_3334_1 and S_promiscuus_M_contig18_4106_1) or (S_promiscuus_M_contig19_4406_1 and S_promiscuus_M_contig10_897_1 and S_promiscuus_M_contig74_17710_1) or (S_promiscuus_M_contig74_17716_1 and S_promiscuus_M_contig18_4106_1) or (S_promiscuus_M_contig20_5961_1)

2. ATP:nucleoside-diphosphate phosphatransferase
   ATP + dCDP → ADP + dCTP  (cytosol)
   Genes: (S_promiscuus_M_contig9_19033_1) or (S_promiscuus_M_contig31_10046_1) or (S_promiscuus_M_contig10_1031_1) or (S_promiscuus_M_contig39_11782_1) or (S_promiscuus_M_contig35_10902_1) or (S_promiscuus_M_contig51_15245_1) or (S_promiscuus_M_contig3_9276_1) or (S_promiscuus_M_contig19_4406_1) or (S_promiscuus_M_contig10_1097_1) or (S_promiscuus_M_contig14_2863_1) or (S_promiscuus_M_contig39_11942_1) or (S_promiscuus_M_contig23_6881_1) or (S_promiscuus_M_contig10_897_1) or (S_promiscuus_M_contig6_16542_1) or (S_promiscuus_M_contig19_4406_1 and S_promiscuus_M_contig10_897_1 and S_promiscuus_M_contig74_17710_1) or (S_promiscuus_M_contig74_17710_1) or (S_promiscuus_M_contig19_4406_1 and S_promiscuus_M_contig10_897_1 and S_promiscuus_M_contig6_16542_1 and S_promiscuus_M_contig74_17710_1)

3. dCDP nucleotidohydrolase
   dCDP + H2O → dCMP + phosphate + H+  (cytosol)
   Genes: (S_promiscuus_M_contig17_3994_1) or (S_promiscuus_M_contig28_8268_1) or (S_promiscuus_M_contig11_1822_1) or (S_promiscuus_M_contig3_9350_1) or (S_promiscuus_M_contig23_6666_1)

4. dCMP aminohydrolase
   H+ + dCMP + H2O → ammonium + dUMP  (cytosol)
   Genes: (S_promiscuus_M_contig20_5918_1) or (S_promiscuus_M_contig5_14696_1) or (S_promiscuus_M_contig5_14728_1)

5. 5,10-Methylenetetrahydrofolate:dUMP C-methyltransferase
   a 5,10-methylenetetrahydrofolate + dUMP → dTMP + a 7,8-dihydrofolate  (cytosol)
   Genes: (S_promiscuus_M_contig5_14627_1) or (S_promiscuus_M_contig31_10100_1) or (S_promiscuus_M_contig13_2392_1) or (S_promiscuus_M_contig15_3308_1) or (S_promiscuus_M_contig2_5006_1)

6. ATP:dTMP phosphotransferase
   ATP + dTMP → ADP + dTDP  (cytosol)
   Genes: (S_promiscuus_M_contig45_13627_1) or (S_promiscuus_M_contig36_11224_1)

7. ATP:nucleoside-diphosphate phosphatransferase
   ATP + dTDP → dTTP + ADP  (cytosol)
   Genes: (S_promiscuus_M_contig3_9276_1) or (S_promiscuus_M_contig10_1097_1) or (S_promiscuus_M_contig31_10046_1) or (S_promiscuus_M_contig9_19033_1) or (S_promiscuus_M_contig6_16542_1) or (S_promiscuus_M_contig10_897_1) or (S_promiscuus_M_contig10_1031_1) or (S_promiscuus_M_contig19_4406_1) or (S_promiscuus_M_contig39_11782_1) or (S_promiscuus_M_contig39_11942_1) or (S_promiscuus_M_contig51_15245_1) or (S_promiscuus_M_contig14_2863_1) or (S_promiscuus_M_contig35_10902_1) or (S_promiscuus_M_contig23_6881_1) or (S_promiscuus_M_contig19_4406_1 and S_promiscuus_M_contig10_897_1 and S_promiscuus_M_contig74_17710_1) or (S_promiscuus_M_contig74_17710_1) or (S_promiscuus_M_contig19_4406_1 and S_promiscuus_M_contig10_897_1 and S_promiscuus_M_contig6_16542_1 and S_promiscuus_M_contig74_17710_1)

Subsystem: pyrimidine deoxyribonucleotides biosynthesis from CTP